UDP-alpha-D-xylose biosynthesis in Puccinia sorghi

Class: Nucleotide-sugar biosynthesis. Proteins placed by automatic annotation (unreviewed entries).

Sub-pathway: UDP-alpha-D-xylose from UDP-alpha-D-glucuronate
Step 1 of 1: UDP-glucuronate decarboxylase (EC 4.1.1.35). Genes: VP01_717g7 (A0A0L6UDB1)
  UDP-alpha-D-glucuronate + H(+) = UDP-alpha-D-xylose + CO2 [RHEA:23916]
